# RNA processing > organelle machinery > pre-mRNA splicing > mitochondrial RNA splicing > splicing factor (MID1)

Organism: Carpinus fangiana
Source: MapMan bin assignment (PLAZA 5.0)

Genes assigned to this bin (1):
- Cfa014690

Identifier: 16.11.4.2.4
Parent bin: RNA processing > organelle machinery > pre-mRNA splicing > mitochondrial RNA splicing
